Organism: Trichloromonas acetexigens. Proteins placed by automatic annotation (unreviewed entries).

Sub-pathway: dimethylallyl diphosphate from (2E)-4-hydroxy-3-methylbutenyl diphosphate
Step 1 of 1: 4-hydroxy-3-methylbut-2-enyl diphosphate reductase (EC 1.17.7.4). Genes: ispH (FL622_00695, A0A550JKL6)
  isopentenyl diphosphate + 2 oxidized [2Fe-2S]-[ferredoxin] + H2O = (2E)-4-hydroxy-3-methylbut-2-enyl diphosphate + 2 reduced [2Fe-2S]-[ferredoxin] + 2 H(+) [RHEA:24488]
  dimethylallyl diphosphate + 2 oxidized [2Fe-2S]-[ferredoxin] + H2O = (2E)-4-hydroxy-3-methylbut-2-enyl diphosphate + 2 reduced [2Fe-2S]-[ferredoxin] + 2 H(+) [RHEA:24825]

Pathway: dimethylallyl diphosphate biosynthesis (isoprenoid biosynthesis) in Trichloromonas acetexigens.
